Fatty acids biosynthesis in Jeotgalibaca dankookensis EX-07

Genome GCF_002005405.1 (Bacilli); 13 of 15 orthologous groups present.

- AccA, Acetyl-CoA carboxylase alpha subunit (COG0825; EC 6.4.1.2): BW727_RS04430 (WP_062471714.1, 262 aa)
- AccB, Biotin carboxyl carrier protein (COG0511): BW727_RS04450 (WP_062471726.1, 152 aa)
- AccD, Acetyl-CoA carboxylase beta subunit (COG0777; EC 6.4.1.2): BW727_RS04435 (WP_062471717.1, 290 aa)
- FabD, Malonyl CoA-acyl carrier protein transacylase (COG0331; EC 2.3.1.39): BW727_RS04465 (WP_062471734.1, 309 aa)
- FabH, 3-oxoacyl-[acyl-carrier-protein] synthase III (COG0332; EC 2.3.1.41;EC 2.3.1.180): BW727_RS04480 (WP_062471743.1, 324 aa)
- FabG, 3-oxoacyl-[acyl-carrier-protein] reductase (COG1028; EC 1.1.1.100): BW727_RS01005 (WP_062468001.1, 246 aa), BW727_RS03100 (WP_062472121.1, 241 aa), BW727_RS03670 (WP_062471031.1, 297 aa), BW727_RS04335 (WP_062472003.1, 250 aa), BW727_RS04460 (WP_062471731.1, 243 aa), BW727_RS07750 (WP_227807172.1, 211 aa), BW727_RS07970 (WP_062469566.1, 244 aa)
- FabA, 3-hydroxymyristoyl/3-hydroxydecanoyl-[acyl carrier protein] dehydratase (COG0764; EC 4.2.1.59): BW727_RS04445 (WP_062471723.1, 143 aa)
- FabB, 3-oxoacyl-[acyl-carrier-protein] synthase (COG0304; EC 2.3.1.41): BW727_RS04455 (WP_062471728.1, 413 aa)
- PaaJ, Acetyl-CoA acetyltransferase (COG0183; EC 2.3.1.9): BW727_RS07055 (WP_062470367.1, 393 aa)
- FadB, 3-hydroxyacyl-CoA dehydrogenase (COG1250; EC 1.1.1.35): BW727_RS07045 (WP_062470361.1, 283 aa)
- CaiD, Enoyl-CoA hydratase/carnithine racemase (COG1024; EC 4.2.1.17;EC 4.2.1.149): BW727_RS07040 (WP_062470358.1, 261 aa)
- CaiA, Acyl-CoA dehydrogenase (COG1960; EC 1.3.99.-): BW727_RS07050 (WP_062470363.1, 381 aa), BW727_RS07065 (WP_062470372.1, 405 aa)
- AcpP, Acyl carrier protein (COG0236): BW727_RS02785 (WP_062467716.1, 79 aa)
Not found in this genome: AccC (COG0439), FabI (COG0623)
